Organism: Calotropis gigantea
Source: CgiganteaCyc enzyme list, placed on PMN pathways by enzyme name (computationally predicted pathway/genome database)

Reaction steps:
1. UDP-α-D-galactose + myo-inositol => H+ + galactinol + UDP (EC 2.4.1.123)
   no enzyme is linked to this step in the database
2. galactinol + sucrose => myo-inositol + raffinose (EC 2.4.1.82)
   enzyme: raffinose synthase, encoded by CAL_G010747, CAL_G001964, CAL_G001075
3. galactinol + raffinose => myo-inositol + stachyose (EC 2.4.1.67)
   no enzyme is linked to this step in the database

Genes (3): CAL_G010747, CAL_G001964, CAL_G001075

The pathway described above is: stachyose biosynthesis

Identifier: PWY-5337
Synonyms: raffinose biosynthesis
Pathway class: Oligosaccharide Biosynthesis
Evidence in the reference record: experimental
References: PMID 10334866, 11115877, 11846875, 15474032

Summary (from the reference record of this pathway):
General Information: Stachyose and raffinose are two members of the so-called 'raffinose series' of sucrosyl oligosaccharides (also known as raffinose family oligosaccharides, RFOs). Sucrosyl oligosaccharides represent a large portion of primary oligosaccharides in plants (defined as oligosaccharides synthesized by the action of a glycosyl transferase that mediates the transfer of a glycopyranosyl residue to either the glucopyranosyl or fructofuranosyl moiety of sucrose. They are differentiated from secondary oligosaccharides which are generated by the hydrolysis of higher oligosaccharides, polysaccharides or heterosides. For review, see ). Members of the raffinose series occur at least in traces in each plant family; it is one of the most widespread sucrosyl oligosaccharide series in flowering plants and might even be ubiquitous (see for review). This series comprises raffinose, stachyose, verbascose,ajugose (see also ajugose biosynthesis I (galactinol-dependent)) as well as several other compounds with a higher degree of polymerization (DP; the highest is a nonasaccharide; none of these higher-DP oligosaccharides in the series have not yet been named). The sugars of this series consist of α1,6-linked chains of D-galactose attached to the 6-glucosyl position of sucrose. They are synthesized in leaves, roots and tubers. Raffinose is usually found in all parts of the plants including seeds, unless another sucrosyl oligosaccharide series prevails. Stachyose is often the main oligosaccharide in storage organs although variations occur between species. Functionally, these soluble carbohydrates are used for carbon transport and storage by the plant, although they have also been reported as possibly acting as protective agents during maturation of drying seeds and during cold stress [PMID 12223781, 11115899]. Sugars of this series have long been considered as undesirable non-digestible factors that promote flatulence. Recently, however, it has been suggested that they might have beneficial effects on the gut microflora. Moreover, they have been suggested for non-food applications (organ preservation) [PMID 11308150]. Enzymes of the pathway: The first step of the biosynthesis starts with the formation of the unusual galactosyl donor galactinol. The enzyme allowing the formation of this compound is galactinol synthase, which catalyzes the transfer of a galactosyl residue from UDP-galactose onto myo-inositol [UDP-galactose:myo-inositol (1-α-D) galactosyltransferase]. Several enzymes with this activity have been characterized and purified. The only known function of galactinol is in the biosynthesis of RFOs; it has therefore been postulated that galactinol synthase might be the committed and regulatory step for the synthesis of these compounds. The following step consists in the transfer of galactosyl units from galactinol to sucrose to form raffinose, the first RFO of the series. The enzyme catalyzing this reaction is known as raffinose synthase (galactinol:sucrose 6-galactosyltransferase). Stachyose is formed by the additional incorporation of a galactosyl unit to raffinose by a stachyose synthase (galactinol:raffinose 6-galactosyltransferase).
